Solute transport > carrier-mediated transport > MFS superfamily > SP family
Glycine max, MapMan bin assignment (PLAZA 5.0)

Identifier: 24.2.2.1
Parent bin: Solute transport > carrier-mediated transport > MFS superfamily
Child terms with annotated genes: Solute transport > carrier-mediated transport > MFS superfamily > SP family > hexose transporter (SGB/GlcT) (9); Solute transport > carrier-mediated transport > MFS superfamily > SP family > hexose transporter (VGT) (4); Solute transport > carrier-mediated transport > MFS superfamily > SP family > inositol transporter (INT) (14); Solute transport > carrier-mediated transport > MFS superfamily > SP family > monosaccharide transporter (AZT) (9); Solute transport > carrier-mediated transport > MFS superfamily > SP family > monosaccharide transporter (ERD6) (14); Solute transport > carrier-mediated transport > MFS superfamily > SP family > monosaccharide transporter (STP) (30); Solute transport > carrier-mediated transport > MFS superfamily > SP family > polyol/monosaccharide transporter (PLT) (21)

Solute transport > carrier-mediated transport > MFS superfamily > SP family > hexose transporter (SGB/GlcT) (9):
- LOC100803067 (plastidic glucose transporter 4)
- LOC100782849 (probable plastidic glucose transporter 2)
- LOC100811182 (probable plastidic glucose transporter 3)
- LOC100810660 (probable plastidic glucose transporter 3)
- LOC100776209 (probable plastidic glucose transporter 1)
- LOC100818304 (plastidic glucose transporter 4)
- LOC100801804 (probable plastidic glucose transporter 2)
- LOC100818957 (plastidic glucose transporter 4)
- Glyma.19G050300

Solute transport > carrier-mediated transport > MFS superfamily > SP family > hexose transporter (VGT) (4):
LOC100809316, LOC100785992, LOC100800071, LOC100801856

Solute transport > carrier-mediated transport > MFS superfamily > SP family > inositol transporter (INT) (14):
LOC100777393, LOC100802679, LOC100810755, LOC100785028, LOC100810232, LOC100803185, LOC100801621, LOC100783605, LOC100815588, Glyma.15G115900, LOC100818416, LOC100796800, LOC100785111, LOC100814449

Solute transport > carrier-mediated transport > MFS superfamily > SP family > monosaccharide transporter (AZT) (9):
LOC100792264, LOC100793265, LOC100791976, Glyma.14G000900, LOC100794216, LOC100789093, LOC100788445, LOC100790278, LOC100811857

Solute transport > carrier-mediated transport > MFS superfamily > SP family > monosaccharide transporter (ERD6) (14):
LOC100775487 LOC100779637 LOC100780074 LOC100785248 LOC100786465 LOC100793493 LOC100797308 LOC100798102 LOC100801076 LOC100813399 LOC100817150 LOC100819822 LOC100820396 LOC100820441

Solute transport > carrier-mediated transport > MFS superfamily > SP family > monosaccharide transporter (STP) (30):
LOC100783066 LOC100782391 LOC102662083 LOC100801060 LOC100800533 LOC100789745 LOC100799040 MST1 LOC100790450 LOC100781006 LOC100777631 LOC100817162 LOC100787405 LOC100783916 LOC100812637 LOC100807308 LOC100799418 LOC100777241 STP1 LOC100794726 Glyma.10G249500 LOC100817648 LOC100802488 LOC100810831 LOC100795792
LOC100817562 LOC100817692 LOC100818222 LOC100820434 LOC100786876

Solute transport > carrier-mediated transport > MFS superfamily > SP family > polyol/monosaccharide transporter (PLT) (21):
- LOC100776640 (probable polyol transporter 6)
- LOC102662503 (probable polyol transporter 6)
- LOC100802411 (probable polyol transporter 4)
- LOC100816478 (polyol transporter 5)
- LOC100819725 (probable polyol transporter 6)
- LOC100786322 (probable polyol transporter 6)
- LOC102661358 (probable polyol transporter 6)
- LOC100815073 (probable polyol transporter 4)
- LOC100786855 (probable polyol transporter 3)
- LOC102661233 (probable polyol transporter 3)
- LOC100813954 (probable polyol transporter 6)
- LOC100806930 (probable polyol transporter 3)
- LOC100787395 (probable polyol transporter 6)
- STP (sorbitol-like transporter)
- LOC112998708 (probable polyol transporter 3)
- LOC100784959 (probable polyol transporter 4)
- LOC100800461 (polyol transporter 5)
- LOC102670364 (polyol transporter 5)
- LOC100812244 (probable polyol transporter 4)
- LOC100812224 (probable polyol transporter 4)
- LOC100778511 (probable polyol transporter 4-like)
